IMP biosynthesis via salvage pathway in Saccharopolyspora elongata

Class: Purine metabolism. Proteins placed by automatic annotation (unreviewed entries).

Sub-pathway: IMP from hypoxanthine
Step 1 of 1: hypoxanthine phosphoribosyltransferase (EC 2.4.2.8). Genes: hpt (E1288_12530, A0A4R4Z2Q7)
  GMP + diphosphate = guanine + 5-phospho-alpha-D-ribose 1-diphosphate [RHEA:25424]
  IMP + diphosphate = hypoxanthine + 5-phospho-alpha-D-ribose 1-diphosphate [RHEA:17973]
